One subsystem of Path2Models BMID000000142031, a genome-scale metabolic model of Mycobacterium canettii (strain CIPT 140010059): 19 reactions and 82 genes.
The model assigns no subsystems; reactions are grouped by the KEGG pathway of their KEGG reaction, so a group may be only a fragment of its pathway. Arrows are two-way because the pipeline did not curate directions.

- H2O + crotonoyl-CoA(4-) <=> (S)-3-hydroxybutanoyl-CoA(4-) in the intracellular. (S)-3-Hydroxybutanoyl-CoA hydro-lyase (EC 4.2.1.-, 4.2.1.116, 4.2.1.17, 4.2.1.55), encoded by MCAN_RS01205 or MCAN_RS02360 or MCAN_RS03260 or MCAN_RS03495 or MCAN_RS03505 or fadB or MCAN_RS04725 or MCAN_RS05105 or MCAN_RS05685 or MCAN_RS05690 or MCAN_RS06085 or MCAN_RS06090 or MCAN_RS07835 or MCAN_RS10175 or MCAN_RS13245 or MCAN_RS14215 or MCAN_RS15000 or MCAN_RS16115 or MCAN_RS17885 or MCAN_34001 or MCAN_RS18520 or echA20 or MCAN_RS19945 or MetaCyc_GJCJ_232_MONOMER or MetaCyc_GJCJ_458_MONOMER or MetaCyc_GJCJ_634_MONOMER or MetaCyc_GJCJ_681_MONOMER or MetaCyc_GJCJ_683_MONOMER or MetaCyc_GJCJ_916_MONOMER or MetaCyc_GJCJ_986_MONOMER or MetaCyc_GJCJ_1088_MONOMER or MetaCyc_GJCJ_1089_MONOMER or MetaCyc_GJCJ_1159_MONOMER or MetaCyc_GJCJ_3432_MONOMER.
- H(+) + NADH(2-) + acetoacetyl-CoA(4-) <=> (S)-3-hydroxybutanoyl-CoA(4-) + NAD(+) in the intracellular. (S)-3-Hydroxybutanoyl-CoA:NAD+ oxidoreductase (EC 1.1.1.157, 1.1.1.211, 1.1.1.35), encoded by fadB or fadB2 or MCAN_RS09035.
- (R)-3-hydroxybutanoyl-CoA(4-) <=> (S)-3-hydroxybutanoyl-CoA(4-) in the intracellular. (S)-3-Hydroxybutanoyl-CoA 3-epimerase (EC 5.1.2.3), encoded by fadB.
- H(+) + acetoacetyl-CoA(4-) + NADPH <=> (S)-3-hydroxybutanoyl-CoA(4-) + NADP(+) in the intracellular. (S)-3-Hydroxybutanoyl-CoA:NADP+ oxidoreductase (EC 1.1.1.157, 1.1.1.35), encoded by fadB2 or MCAN_RS09035 or fadB.
- 2 H(+) + succinate(2-) + NADPH <=> 4-oxobutanoate + H2O + NADP(+) in the intracellular. Succinate-semialdehyde:NADP+ oxidoreductase (EC 1.2.1.16, 1.2.1.79), encoded by MCAN_RS01270 or MCAN_RS09120 or MetaCyc_GJCJ_244_MONOMER or MetaCyc_GJCJ_1757_MONOMER.
- 2 H(+) + NADH(2-) + succinate(2-) <=> 4-oxobutanoate + H2O + NAD(+) in the intracellular. Succinate-semialdehyde:NAD+ oxidoreductase (EC 1.2.1.16, 1.2.1.24), encoded by MCAN_RS01270 or MCAN_RS09120.
- H(+) + NADH(2-) + butanoyl-CoA <=> butanal + CoA + NAD(+) in the intracellular. butanal:NAD+ oxidoreductase (CoA-acylating) (EC 1.2.1.10, 1.2.1.57), encoded by MCAN_RS18620.
- H(+) + NADH(2-) + butanal <=> butan-1-ol + NAD(+) in the intracellular. R03544 (EC 1.1.1.-), no gene assigned.
- 4-oxobutanoate + L-glutamate <=> 4-aminobutanoate + 2-oxoglutarate in the intracellular. 4-aminobutanoate:2-oxoglutarate aminotransferase (EC 2.6.1.19), encoded by gabT.
- H(+) + L-glutamate <=> CO(2) + 4-aminobutanoate in the intracellular. L-glutamate 1-carboxy-lyase (4-aminobutanoate-forming) (EC 4.1.1.15, 4.1.1.19), encoded by MCAN_RS18135.
- 4-oxobutanoate + L-alanine zwitterion <=> 4-aminobutanoate + pyruvate in the intracellular. 4-aminobutyrate transaminase (pyruvate dependent) (EC 2.6.1.-, 2.6.1.96), encoded by gabT.
- H(+) + 2 pyruvate <=> CO(2) + 2-acetyllactate in the intracellular. pyruvate:pyruvate acetaldehydetransferase (decarboxylating) (EC 2.2.1.6, 4.1.3.18), encoded by MCAN_RS09590 or ilvN or MCAN_RS15920 or MCAN_RS18315 or MCAN_RS18500 or MetaCyc_GJCJ_1850_MONOMER or MetaCyc_GJCJ_3056_MONOMER or MetaCyc_GJCJ_3518_MONOMER.
- H(+) + CO(2) + reduced ferredoxin + acetyl-CoA(4-) <=> CoA + oxidized ferredoxin + pyruvate in the intracellular. pyruvate:ferredoxin 2-oxidoreductase (CoA-acetylating) (EC 1.2.7.-, 1.2.7.1), encoded by lpdA or MCAN_RS04160 or MCAN_RS04415 or aceE or MCAN_RS13310 or bkdB or pdhA or MCAN_RS17485.
- CoA + pyruvate <=> acetyl-CoA(4-) + formate in the intracellular. Acetyl-CoA:formate C-acetyltransferase (EC 1.97.1.4, 2.3.1.54), encoded by lpdA or MCAN_RS04160 or MCAN_RS04415 or aceE or MCAN_RS13310 or bkdB or pdhA or MCAN_RS17485.
- CoA + acetoacetyl-CoA(4-) <=> 2 acetyl-CoA(4-) in the intracellular. Acetyl-CoA:acetyl-CoA C-acetyltransferase (EC 2.3.1.16, 2.3.1.9), encoded by MCAN_RS01320 or MCAN_RS04495 or MCAN_RS04780 or MCAN_RS05705 or MCAN_RS06055 or MCAN_RS07060 or MCAN_RS09825 or MCAN_RS18555 or MCAN_RS18675 or fadA6.
- acetyl-CoA(4-) + butyrate <=> butanoyl-CoA + acetate in the intracellular. Butanoyl-CoA:acetate CoA-transferase (EC 2.8.3.8), encoded by MetaCyc_GJCJ_2565_MONOMER.
- acetoacetate + succinyl-CoA(5-) <=> acetoacetyl-CoA(4-) + succinate(2-) in the intracellular. succinyl-CoA:acetoacetate CoA-transferase (EC 2.8.3.5), encoded by MCAN_RS13350 or MCAN_RS13355.
- succinate(2-) + Ubiquinone <=> Ubiquinol + fumarate(2-) in the intracellular. Succinate:ubiquinone oxidoreductase (EC 1.3.5.1), encoded by MCAN_RS01340 or MCAN_RS01345 or frdA or sdhB or MCAN_RS08275 or frdD or sdhC or MCAN_RS17580 or sdhA or MCAN_RS17590.
- H2O + crotonoyl-CoA(4-) <=> (R)-3-hydroxybutanoyl-CoA(4-) in the intracellular. (3R)-3-Hydroxybutanoyl-CoA hydro-lyase (EC 1.1.1.36, 4.2.1.55), encoded by MetaCyc_GJCJ_681_MONOMER.

Genes: fadB, fadB2, MCAN_RS09035, MCAN_RS01205, MCAN_RS02360, MCAN_RS03260, MCAN_RS03495, MCAN_RS03505, MCAN_RS04725, MCAN_RS05105, MCAN_RS05685, MCAN_RS05690, MCAN_RS06085, MCAN_RS06090, MCAN_RS07835, MCAN_RS10175, MCAN_RS13245, MCAN_RS14215, MCAN_RS15000, MCAN_RS16115, MCAN_RS17885, MCAN_34001, MCAN_RS18520, echA20, MCAN_RS19945, MetaCyc_GJCJ_232_MONOMER, MetaCyc_GJCJ_458_MONOMER, MetaCyc_GJCJ_634_MONOMER, MetaCyc_GJCJ_681_MONOMER, MetaCyc_GJCJ_683_MONOMER, MetaCyc_GJCJ_916_MONOMER, MetaCyc_GJCJ_986_MONOMER, MetaCyc_GJCJ_1088_MONOMER, MetaCyc_GJCJ_1089_MONOMER, MetaCyc_GJCJ_1159_MONOMER, MetaCyc_GJCJ_3432_MONOMER, MCAN_RS01320, MCAN_RS04495, MCAN_RS04780, MCAN_RS05705, MCAN_RS06055, MCAN_RS07060, MCAN_RS09825, MCAN_RS18555, MCAN_RS18675, fadA6, MCAN_RS13350, MCAN_RS13355, MCAN_RS01270, MCAN_RS09120, MetaCyc_GJCJ_244_MONOMER, MetaCyc_GJCJ_1757_MONOMER, gabT, MCAN_RS18135, MCAN_RS09590, ilvN, MCAN_RS15920, MCAN_RS18315, MCAN_RS18500, MetaCyc_GJCJ_1850_MONOMER, MetaCyc_GJCJ_3056_MONOMER, MetaCyc_GJCJ_3518_MONOMER, MCAN_RS18620, lpdA, MCAN_RS04160, MCAN_RS04415, aceE, MCAN_RS13310, bkdB, pdhA, MCAN_RS17485, MCAN_RS01340, MCAN_RS01345, frdA, sdhB, MCAN_RS08275, frdD, sdhC, MCAN_RS17580, sdhA, MCAN_RS17590, MetaCyc_GJCJ_2565_MONOMER

Subsystem: Butanoate metabolism